External stimuli response > salinity > SOS (Salt Overly Sensitive) signalling pathway > pyridoxal kinase (SOS4/SNO1)
Brassica napus, MapMan bin assignment (PLAZA 5.0)

Identifier: 26.6.1.3
Parent bin: External stimuli response > salinity > SOS (Salt Overly Sensitive) signalling pathway

Genes assigned to this bin (2):
- A04p11070
- C04p44790
